A KEGG organism pathway
Organism: Trifolium pratense (red clover) (Eukaryotes > Plants > Eudicots > Pea family)
Genes are placed on KEGG's reference pathway by orthology. The organism may not use every step.

## Reactions
- L-Cysteate => Taurine. L-Cysteate <=> Taurine + CO2 (R01682, EC 4.1.1.15). Catalysed by glutamate decarboxylase: 123907939, 123920779, 123913522, 123915807.
- Taurine => 5-L-Glutamyl-taurine. (5-L-Glutamyl)-peptide + Taurine <=> Peptide + 5-L-Glutamyl-taurine (R01687, EC 2.3.2.2). Catalysed by gamma-glutamyltranspeptidase / glutathione hydrolase / leukotriene-C4 hydrolase: 123884329, 123903913, 123903973.
- 3-Sulfino-L-alanine => Hypotaurine. 3-Sulfino-L-alanine <=> Hypotaurine + CO2 (R02466, EC 4.1.1.15). Catalysed by glutamate decarboxylase: 123907939, 123920779, 123913522, 123915807.
- Hypotaurine => Taurine. Hypotaurine + NADPH + H+ + Oxygen <=> Taurine + NADP+ + H2O (R12959, EC 1.8.1.-). Catalysed by dimethylaniline monooxygenase (N-oxide forming) / hypotaurine monooxygenase: 123882034, 123885995, 123887355, 123909921, 123895262, 123924539.

## Compounds on the reference map, across all species
Pyruvate; Acetyl-CoA; L-Glutamate; 2-Oxoglutarate; Acetate; L-Alanine; Acetaldehyde; Sulfite; L-Cysteine; Acetyl phosphate; Taurine; L-Cysteate; Hypotaurine; Sulfoacetaldehyde; 3-Sulfino-L-alanine; Cysteamine; Taurocyamine; N-Phosphotaurocyamine; Taurocholate; 2-Hydroxyethanesulfonate; 5-L-Glutamyl-taurine; Aminoacetaldehyde; Sulfoacetate; Sulfoacetyl-CoA

The pathway described above: Taurine and hypotaurine metabolism - Trifolium pratense (red clover)
KEGG pathway tpra00430
Class: Metabolism > Metabolism of other amino acids

## Related pathways
- Cysteine and methionine metabolism; Cyanoamino acid metabolism; Glutathione metabolism; Pyruvate metabolism; Sulfur metabolism
